Pathway: Streptomycin biosynthesis - Fundidesulfovibrio sp. YSD1
KEGG pathway fun00521
Organism: Fundidesulfovibrio sp. YSD1
The steps and any description are KEGG's general ones. This genome's genes are matched to them by orthology.
Only part of this genome's gene assignments is listed here.
Class: Metabolism > Biosynthesis of other secondary metabolites

## Reactions
  D-Glucose 1-phosphate <=> D-Glucose 6-phosphate (R08639, EC 5.4.2.2). Catalysed by phosphoglucomutase: pgm (YSD1_02990).
